A KEGG organism pathway
Organism: Ureaplasma parvum serovar 3 ATCC 700970 (Prokaryotes > Bacteria > Mycoplasmatota > Ureaplasma)
Derived from the reference map by orthology, which does not show that the pathway is active here.

[Reactions]
L-Glutamate => L-Glutamyl-tRNA(Glu). tRNA(Glu) + L-Glutamate + ATP <=> L-Glutamyl-tRNA(Glu) + Diphosphate + AMP (R05578, EC 6.1.1.17). Catalysed by glutamyl-tRNA synthetase: gltX (UU599).

The pathway described above: Porphyrin metabolism - Ureaplasma parvum serovar 3 ATCC 700970
KEGG pathway uur00860
Class: Metabolism > Metabolism of cofactors and vitamins
